Araha.1964s0014 targets
Arabidopsis halleri, PlantRegMap

Method: promoter motif matches that lie in conserved elements or pass the FunTFBS conservation filter

Targets with a functional binding site (FunTFBS) (13):
Araha.7743s0009, Araha.7389s0011, Araha.2301s0005, Araha.0018s0001, Araha.7389s0010, Araha.26165s0001, Araha.13178s0007, Araha.0303s0009, Araha.4706s0030, Araha.6196s0010, Araha.9404s0002, Araha.19031s0001, Araha.5509s0007

Targets with a motif in a conserved element (65):
Araha.0656s0001, Araha.10072s0005, Araha.1057s0006, Araha.10656s0014, Araha.10914s0001, Araha.11129s0003, Araha.1135s0010, Araha.11451s0002, Araha.11492s0014, Araha.1164s0009, Araha.11917s0003, Araha.1197s0005, Araha.12053s0007, Araha.12255s0006, Araha.1323s0012, Araha.13412s0001, Araha.13660s0010, Araha.13692s0022, Araha.13820s0004, Araha.1448s0003, Araha.1610s0029, Araha.18278s0008, Araha.2130s0004, Araha.2148s0004, Araha.2152s0039,
Araha.22521s0001, Araha.23250s0002, Araha.25219s0002, Araha.27115s0002, Araha.3202s0007, Araha.32701s0003, Araha.3271s0004, Araha.35673s0003, Araha.35673s0004, Araha.35929s0001, Araha.36297s0005, Araha.36352s0003, Araha.3702s0003, Araha.3798s0004, Araha.3802s0009, Araha.3864s0003, Araha.4538s0003, Araha.4822s0002, Araha.4822s0003, Araha.5647s0002, Araha.57029s0003, Araha.5777s0012, Araha.5821s0001, Araha.5970s0006, Araha.6022s0009,
Araha.60421s0001, Araha.6542s0001, Araha.6761s0007, Araha.7037s0002, Araha.7037s0003, Araha.7381s0006, Araha.7513s0009, Araha.8092s0026, Araha.8409s0009, Araha.8703s0006, Araha.9032s0004, Araha.9118s0006, Araha.9736s0001, Araha.9920s0003, Araha.9962s0003
